Glycogen biosynthesis in Martelella endophytica

Class: Glycan biosynthesis. Proteins placed by automatic annotation (unreviewed entries).

Member: glucose-1-phosphate adenylyltransferase (EC 2.7.7.27). Genes: glgC (TM49_01120, A0A0D5LK72)
  alpha-D-glucose 1-phosphate + ATP + H(+) = ADP-alpha-D-glucose + diphosphate [RHEA:12120]
Member: starch synthase (EC 2.4.1.21). Genes: glgA (TM49_01125, A0A0D5LKW3)
  [(1->4)-alpha-D-glucosyl](n) + ADP-alpha-D-glucose = [(1->4)-alpha-D-glucosyl](n+1) + ADP + H(+) [RHEA:18189]
Other members. Genes: glgB (TM49_01115, A0A0D5LMQ3)
